Psychrobacter_glaciei_S2_bc02_testmultiplegenomes (TheMEMOLab/SalmonMicrobialGenomeAtlas_SMGA): Purine synthesis
Organism: Psychrobacter glaciei
13 reactions and 13 genes.

1. adenylsuccinate lyase, EC 4.3.2.2
   N6-(1,2-Dicarboxyethyl)-AMP <=> AMP + Fumarate  (cytosol)
   Genes: Psychrobacter_glaciei_S2_bc02__testmultiplegenomes.RAST.CDS.93 or Psychrobacter_glaciei_S2_bc02__testmultiplegenomes.RAST.CDS.93

2. adenylosuccinate lyase, EC 4.3.2.2
   (S)-2-[5-Amino-1-(5-phospho-D-ribosyl)imidazole-4-carboxamido]succinate <=> 5-Amino-1-(5-Phospho-D-ribosyl)imidazole-4-carboxamide + Fumarate  (cytosol)
   Genes: Psychrobacter_glaciei_S2_bc02__testmultiplegenomes.RAST.CDS.93

3. Phosphoribosylaminoimidazolecarboxamide Formyltransferase, EC 2.1.2.3
   10-Formyltetrahydrofolate + 5-Amino-1-(5-Phospho-D-ribosyl)imidazole-4-carboxamide <=> 5-Formamido-1-(5-phospho-D-ribosyl)imidazole-4-carboxamide + 5,6,7,8-Tetrahydrofolate  (cytosol)
   Genes: Psychrobacter_glaciei_S2_bc02__testmultiplegenomes.RAST.CDS.3013

4. IMP Cyclohydrolase, EC 2.1.2.3, 3.5.4.10
   H2O + IMP <=> 5-Formamido-1-(5-phospho-D-ribosyl)imidazole-4-carboxamide  (cytosol)
   Genes: Psychrobacter_glaciei_S2_bc02__testmultiplegenomes.RAST.CDS.3013

5. 1-(5-Phosphoribosyl)-5-amino-4-imidazolecarboxamide:pyrophosphate phosphoribosyltransferase
   5-Amino-4-imidazolecarboxyamide + 5-Phospho-alpha-D-ribose 1-diphosphate => 5-Amino-1-(5-Phospho-D-ribosyl)imidazole-4-carboxamide + H+ + Diphosphate  (cytosol)
   Genes: Psychrobacter_glaciei_S2_bc02__testmultiplegenomes.RAST.CDS.165

6. phosphoribosylaminoimidazole carboxylase (mutase rxn), EC 5.4.99.18
   5-amino-1-(5-phospho-D-ribosyl)imidazole-4-carboxylate <=> 5-phosphoribosyl-5-carboxyaminoimidazole  (cytosol)
   Genes: Psychrobacter_glaciei_S2_bc02__testmultiplegenomes.RAST.CDS.2428

7. Glutamine Phosphoribosyldiphosphate Amidotransferase, EC 2.4.2.14
   L-glutamine + H2O + 5-Phospho-alpha-D-ribose 1-diphosphate => L-glutamate + Diphosphate + 5-Phospho-beta-D-ribosylamine  (cytosol)
   Genes: Psychrobacter_glaciei_S2_bc02__testmultiplegenomes.RAST.CDS.704

8. phosphoribosylglycinamide synthetase
   ATP + Glycine + 5-Phospho-beta-D-ribosylamine => ADP + N1-(5-Phospho-D-ribosyl)glycinamide + H+ + phosphate  (cytosol)
   Genes: Psychrobacter_glaciei_S2_bc02__testmultiplegenomes.RAST.CDS.580

9. phosphoribosylglycinamide formyltransferase, irreversible
   10-Formyltetrahydrofolate + N1-(5-Phospho-D-ribosyl)glycinamide => N2-Formyl-N1-(5-phospho-D-ribosyl)glycinamide + H+ + 5,6,7,8-Tetrahydrofolate  (cytosol)
   Genes: Psychrobacter_glaciei_S2_bc02__testmultiplegenomes.RAST.CDS.1188

10. Phosphoribosylformylglycinamidine Synthase, EC 6.3.5.3
   ATP + N2-Formyl-N1-(5-phospho-D-ribosyl)glycinamide + L-glutamine + H2O => ADP + 2-(Formamido)-N1-(5-phospho-D-ribosyl)acetamidine + L-glutamate + H+ + phosphate  (cytosol)
   Genes: (Psychrobacter_glaciei_S2_bc02__testmultiplegenomes.RAST.CDS.2296 or Psychrobacter_glaciei_S2_bc02__testmultiplegenomes.RAST.CDS.2297) and (Psychrobacter_glaciei_S2_bc02__testmultiplegenomes.RAST.CDS.2296 or Psychrobacter_glaciei_S2_bc02__testmultiplegenomes.RAST.CDS.2297)

11. phosphoribosylaminoimidazole synthase, EC 6.3.3.1
   ATP + 2-(Formamido)-N1-(5-phospho-D-ribosyl)acetamidine => ADP + 5-amino-1-(5-phospho-D-ribosyl)imidazole + 2 H+ + phosphate  (cytosol)
   Genes: Psychrobacter_glaciei_S2_bc02__testmultiplegenomes.RAST.CDS.1187

12. phosphoribosylaminoimidazole carboxylase, EC 6.3.4.18
   5-amino-1-(5-phospho-D-ribosyl)imidazole + ATP + Bicarbonate => 5-phosphoribosyl-5-carboxyaminoimidazole + ADP + H+ + phosphate  (cytosol)
   Genes: Psychrobacter_glaciei_S2_bc02__testmultiplegenomes.RAST.CDS.2427 or Psychrobacter_glaciei_S2_bc02__testmultiplegenomes.RAST.CDS.2426

13. phosphoribosylaminoimidazolesuccinocarboxamide synthase, EC 6.3.2.6
   5-amino-1-(5-phospho-D-ribosyl)imidazole-4-carboxylate + L-aspartate + ATP => (S)-2-[5-Amino-1-(5-phospho-D-ribosyl)imidazole-4-carboxamido]succinate + ADP + H+ + phosphate  (cytosol)
   Genes: Psychrobacter_glaciei_S2_bc02__testmultiplegenomes.RAST.CDS.2210

Genes: Psychrobacter_glaciei_S2_bc02__testmultiplegenomes.RAST.CDS.93, Psychrobacter_glaciei_S2_bc02__testmultiplegenomes.RAST.CDS.165, Psychrobacter_glaciei_S2_bc02__testmultiplegenomes.RAST.CDS.3013, Psychrobacter_glaciei_S2_bc02__testmultiplegenomes.RAST.CDS.2427, Psychrobacter_glaciei_S2_bc02__testmultiplegenomes.RAST.CDS.2426, Psychrobacter_glaciei_S2_bc02__testmultiplegenomes.RAST.CDS.2428, Psychrobacter_glaciei_S2_bc02__testmultiplegenomes.RAST.CDS.1188, Psychrobacter_glaciei_S2_bc02__testmultiplegenomes.RAST.CDS.704, Psychrobacter_glaciei_S2_bc02__testmultiplegenomes.RAST.CDS.580, Psychrobacter_glaciei_S2_bc02__testmultiplegenomes.RAST.CDS.1187, Psychrobacter_glaciei_S2_bc02__testmultiplegenomes.RAST.CDS.2210, Psychrobacter_glaciei_S2_bc02__testmultiplegenomes.RAST.CDS.2296, Psychrobacter_glaciei_S2_bc02__testmultiplegenomes.RAST.CDS.2297